A KEGG organism pathway
Organism: Mycobacterium paraterrae (Prokaryotes > Bacteria > Actinomycetota > Mycobacterium)
Genes are placed on KEGG's reference pathway by orthology. The organism may not use every step.

## Reaction sequence 1
1) Pyruvate + Thiamin diphosphate => 2-(alpha-Hydroxyethyl)thiamine diphosphate. Pyruvate + Thiamin diphosphate <=> 2-(alpha-Hydroxyethyl)thiamine diphosphate + CO2 (R00014, EC 1.2.4.1). Catalysed by pyruvate dehydrogenase E1 component: aceE (MKK62_10080), MKK62_25020.
2) 2-(alpha-Hydroxyethyl)thiamine diphosphate + Enzyme N6-(lipoyl)lysine <=> [Dihydrolipoyllysine-residue acetyltransferase] S-acetyldihydrolipoyllysine + Thiamin diphosphate (R03270, EC 1.2.4.1). Catalysed by pyruvate dehydrogenase E1 component: aceE, MKK62_25020.
3) [Dihydrolipoyllysine-residue acetyltransferase] S-acetyldihydrolipoyllysine => Acetyl-CoA + Enzyme N6-(dihydrolipoyl)lysine. Acetyl-CoA + Enzyme N6-(dihydrolipoyl)lysine <=> CoA + [Dihydrolipoyllysine-residue acetyltransferase] S-acetyldihydrolipoyllysine (R02569, EC 2.3.1.12). Catalysed by pyruvate dehydrogenase E2 component (dihydrolipoyllysine-residue acetyltransferase): sucB (MKK62_10325).
- Alternative to steps 1-3: Pyruvate => Acetyl-CoA. Pyruvate + CoA + NAD+ <=> Acetyl-CoA + CO2 + NADH + H+ (R00209, EC 1.2.1.104). Catalysed by pyruvate dehydrogenase E1 component: aceE, MKK62_25020; dihydrolipoyl dehydrogenase: lpdA (MKK62_21480); pyruvate dehydrogenase E2 component (dihydrolipoyllysine-residue acetyltransferase): sucB.
4) Enzyme N6-(dihydrolipoyl)lysine <=> Enzyme N6-(lipoyl)lysine. Enzyme N6-(dihydrolipoyl)lysine + NAD+ <=> Enzyme N6-(lipoyl)lysine + NADH + H+ (R07618, EC 1.8.1.4). Catalysed by dihydrolipoyl dehydrogenase: lpdA.

## Reaction sequence 2
1) Octanoyl-[acp] => [Lipoyl-carrier protein E2]-N6-octanoyl-L-lysine. Octanoyl-[acp] + Lipoyl-carrier protein E2 <=> [Lipoyl-carrier protein E2]-N6-octanoyl-L-lysine + Acyl-carrier protein (R12427, EC 2.3.1.181). Catalysed by lipoyl(octanoyl) transferase: lipB (MKK62_10315).
2) [Lipoyl-carrier protein E2]-N6-octanoyl-L-lysine => Enzyme N6-(dihydrolipoyl)lysine. [Lipoyl-carrier protein E2]-N6-octanoyl-L-lysine + [Fe-S] cluster scaffold protein carrying a [4Fe-4S]2+ cluster + 2 S-Adenosyl-L-methionine + 2 Reduced [2Fe-2S] ferredoxin + 8 H+ <=> Enzyme N6-(dihydrolipoyl)lysine + [Fe-S] cluster scaffold protein + 2 Hydrogen sulfide + 4 Fe2+ + 2 L-Methionine + 2 5'-Deoxyadenosine + 2 Oxidized [2Fe-2S] ferredoxin (R12423, EC 2.8.1.8). Catalysed by lipoyl synthase: lipA (MKK62_10310).
3) From the substrate of step 1: Octanoyl-[acp] => [Glycine cleavage system H]-N6-octanoyl-L-lysine. Octanoyl-[acp] + Glycine cleavage system H <=> [Glycine cleavage system H]-N6-octanoyl-L-lysine + Acyl-carrier protein (R12428, EC 2.3.1.181). Catalysed by lipoyl(octanoyl) transferase: lipB.
4) [Glycine cleavage system H]-N6-octanoyl-L-lysine => Dihydrolipoylprotein. [Glycine cleavage system H]-N6-octanoyl-L-lysine + [Fe-S] cluster scaffold protein carrying a [4Fe-4S]2+ cluster + 2 S-Adenosyl-L-methionine + 2 Reduced [2Fe-2S] ferredoxin + 8 H+ <=> Dihydrolipoylprotein + [Fe-S] cluster scaffold protein + 2 Hydrogen sulfide + 4 Fe2+ + 2 L-Methionine + 2 5'-Deoxyadenosine + 2 Oxidized [2Fe-2S] ferredoxin (R12424, EC 2.8.1.8). Catalysed by lipoyl synthase: lipA.

## Reaction sequence 3
1) Glycine + Lipoylprotein <=> [Protein]-S8-aminomethyldihydrolipoyllysine + CO2 (R03425, EC 1.4.4.2). Catalysed by glycine cleavage system P protein (glycine dehydrogenase): gcvP (MKK62_12245).
2) [Protein]-S8-aminomethyldihydrolipoyllysine + Tetrahydrofolate <=> Dihydrolipoylprotein + 5,10-Methylenetetrahydrofolate + Ammonia (R04125, EC 2.1.2.10). Catalysed by glycine cleavage system T protein (aminomethyltransferase): gcvT (MKK62_10355).
3) Dihydrolipoylprotein <=> Lipoylprotein. Dihydrolipoylprotein + NAD+ <=> Lipoylprotein + NADH + H+ (R03815, EC 1.8.1.4). Catalysed by dihydrolipoyl dehydrogenase: lpdA.
4) From the substrate of step 2: Glycine + Tetrahydrofolate => Ammonia + 5,10-Methylenetetrahydrofolate. Glycine + Tetrahydrofolate + NAD+ <=> 5,10-Methylenetetrahydrofolate + Ammonia + CO2 + NADH + H+ (R01221, EC 1.4.1.27). Catalysed by glycine cleavage system P protein (glycine dehydrogenase): gcvP; dihydrolipoyl dehydrogenase: lpdA; glycine cleavage system T protein (aminomethyltransferase): gcvT; glycine cleavage system H protein: gcvH (MKK62_12220).

## Further reactions
- 2-Oxoglutarate + Thiamin diphosphate => 3-Carboxy-1-hydroxypropyl-ThPP. 2-Oxoglutarate + Thiamin diphosphate <=> 3-Carboxy-1-hydroxypropyl-ThPP + CO2 (R00621, EC 1.2.4.2). Catalysed by multifunctional 2-oxoglutarate metabolism enzyme: MKK62_06720.
- 3-Carboxy-1-hydroxypropyl-ThPP + Enzyme N6-(lipoyl)lysine <=> [Dihydrolipoyllysine-residue succinyltransferase] S-succinyldihydrolipoyllysine + Thiamin diphosphate (R03316, EC 1.2.4.2). Catalysed by multifunctional 2-oxoglutarate metabolism enzyme: MKK62_06720.
- Links Thiamin diphosphate + 3-Methyl-2-oxobutanoic acid and 2-Methyl-1-hydroxypropyl-ThPP. 3-Methyl-2-oxobutanoic acid + Thiamin diphosphate <=> 2-Methyl-1-hydroxypropyl-ThPP + CO2 (R07599, EC 1.2.4.4). Catalysed by 2-oxoisovalerate dehydrogenase E1 component: MKK62_25715.
- Links 2-Methyl-1-hydroxypropyl-ThPP + Enzyme N6-(lipoyl)lysine and Thiamin diphosphate + [Dihydrolipoyllysine-residue (2-methylpropanoyl)transferase] S-(2-methylpropanoyl)dihydrolipoyllysine. 2-Methyl-1-hydroxypropyl-ThPP + Enzyme N6-(lipoyl)lysine <=> [Dihydrolipoyllysine-residue (2-methylpropanoyl)transferase] S-(2-methylpropanoyl)dihydrolipoyllysine + Thiamin diphosphate (R07600, EC 1.2.4.4). Catalysed by 2-oxoisovalerate dehydrogenase E1 component: MKK62_25715.
- Links Thiamin diphosphate + 4-Methyl-2-oxopentanoate and 3-Methyl-1-hydroxybutyl-ThPP. 4-Methyl-2-oxopentanoate + Thiamin diphosphate <=> 3-Methyl-1-hydroxybutyl-ThPP + CO2 (R07601, EC 1.2.4.4). Catalysed by 2-oxoisovalerate dehydrogenase E1 component: MKK62_25715.
- Links 3-Methyl-1-hydroxybutyl-ThPP + Enzyme N6-(lipoyl)lysine and Thiamin diphosphate + [Dihydrolipoyllysine-residue (2-methylpropanoyl)transferase] S-(3-methylbutanoyl)dihydrolipoyllysine. 3-Methyl-1-hydroxybutyl-ThPP + Enzyme N6-(lipoyl)lysine <=> [Dihydrolipoyllysine-residue (2-methylpropanoyl)transferase] S-(3-methylbutanoyl)dihydrolipoyllysine + Thiamin diphosphate (R07602, EC 1.2.4.4). Catalysed by 2-oxoisovalerate dehydrogenase E1 component: MKK62_25715.
- Links Thiamin diphosphate + (S)-3-Methyl-2-oxopentanoic acid and 2-Methyl-1-hydroxybutyl-ThPP. (S)-3-Methyl-2-oxopentanoic acid + Thiamin diphosphate <=> 2-Methyl-1-hydroxybutyl-ThPP + CO2 (R07603, EC 1.2.4.4). Catalysed by 2-oxoisovalerate dehydrogenase E1 component: MKK62_25715.
- Links 2-Methyl-1-hydroxybutyl-ThPP + Enzyme N6-(lipoyl)lysine and Thiamin diphosphate + [Dihydrolipoyllysine-residue (2-methylpropanoyl)transferase] S-(2-methylbutanoyl)dihydrolipoyllysine. 2-Methyl-1-hydroxybutyl-ThPP + Enzyme N6-(lipoyl)lysine <=> [Dihydrolipoyllysine-residue (2-methylpropanoyl)transferase] S-(2-methylbutanoyl)dihydrolipoyllysine + Thiamin diphosphate (R07604, EC 1.2.4.4). Catalysed by 2-oxoisovalerate dehydrogenase E1 component: MKK62_25715.
- [Dihydrolipoyllysine-residue succinyltransferase] S-succinyldihydrolipoyllysine => Succinyl-CoA + Enzyme N6-(dihydrolipoyl)lysine. Succinyl-CoA + Enzyme N6-(dihydrolipoyl)lysine <=> CoA + [Dihydrolipoyllysine-residue succinyltransferase] S-succinyldihydrolipoyllysine (R02570, EC 2.3.1.61). Catalysed by multifunctional 2-oxoglutarate metabolism enzyme: MKK62_06720.

The pathway described above: Lipoic acid metabolism - Mycobacterium paraterrae
KEGG pathway mpaa00785
Class: Metabolism > Metabolism of cofactors and vitamins

## Modules complete in this genome
- Glycine cleavage system (M00621)
- Pyruvate oxidation, pyruvate => acetyl-CoA (M00307)
- Lipoic acid biosynthesis, plants and bacteria, octanoyl-ACP => dihydrolipoyl-E2/H (M00881)
